Histidine biosynthesis in Xiamenia xianingshaonis zg-886

Genome GCF_017945865.1 (Actinomycetota); 10 of 11 orthologous groups present.

- PrsA, Phosphoribosylpyrophosphate synthetase (COG0462; EC 2.7.6.1): J7S26_RS06730 (WP_165060745.1, 321 aa)
  D-ribose 5-phosphate + ATP = 5-phospho-alpha-D-ribose 1-diphosphate + AMP + H(+)
- HisG, ATP phosphoribosyltransferase (COG0040; EC 2.4.2.17): J7S26_RS02060 (WP_166337988.1, 594 aa)
  1-(5-phospho-beta-D-ribosyl)-ATP + diphosphate = 5-phospho-alpha-D-ribose 1-diphosphate + ATP
- HisI2, Phosphoribosyl-ATP pyrophosphohydrolase (COG0140; EC 3.6.1.31): J7S26_RS01505 (WP_166338046.1, 187 aa)
  1-(5-phospho-beta-D-ribosyl)-ATP + H2O = 1-(5-phospho-beta-D-ribosyl)-5'-AMP + diphosphate + H(+)
- HisI1, Phosphoribosyl-AMP cyclohydrolase (COG0139; EC 3.5.4.19): J7S26_RS02095 (WP_166337982.1, 106 aa)
  1-(5-phospho-beta-D-ribosyl)-5'-AMP + H2O = 1-(5-phospho-beta-D-ribosyl)-5-[(5-phospho-beta-D-ribosylamino)methylideneamino]imidazole-4-carboxamide
- HisA, Phosphoribosylformimino-5-aminoimidazole carboxamide ribonucleotide (ProFAR) isomerase (COG0106; EC 5.3.1.16): J7S26_RS02085 (WP_166078624.1, 246 aa)
  1-(5-phospho-beta-D-ribosyl)-5-[(5-phospho-beta-D-ribosylamino)methylideneamino]imidazole-4-carboxamide = 5-[(5-phospho-1-deoxy-D-ribulos-1-ylimino)methylamino]-1-(5-phospho-beta-D-ribosyl)imidazole-4-carboxamide
- HisF, Imidazole glycerol-phosphate, synthase subunit (COG0107; EC 4.3.2.10): J7S26_RS02090 (WP_166337983.1, 254 aa)
  5-[(5-phospho-1-deoxy-D-ribulos-1-ylimino)methylamino]-1-(5-phospho-beta-D-ribosyl)imidazole-4-carboxamide + L-glutamine = D-erythro-1-(imidazol-4-yl)glycerol 3-phosphate + 5-amino-1-(5-phospho-beta-D-ribosyl)imidazole-4-carboxamide + L-glutamate + H(+)
- HisH, Imidazole glycerol-phosphate synthase, glutamine amidotransferase subunit (COG0118; EC 4.3.2.10): J7S26_RS02080 (WP_166337984.1, 226 aa)
  5-[(5-phospho-1-deoxy-D-ribulos-1-ylimino)methylamino]-1-(5-phospho-beta-D-ribosyl)imidazole-4-carboxamide + L-glutamine = D-erythro-1-(imidazol-4-yl)glycerol 3-phosphate + 5-amino-1-(5-phospho-beta-D-ribosyl)imidazole-4-carboxamide + L-glutamate + H(+)
- HisB2, Imidazole glycerol-phosphate dehydratase (COG0131; EC 4.2.1.19): J7S26_RS02075 (WP_166337985.1, 197 aa)
  D-erythro-1-(imidazol-4-yl)glycerol 3-phosphate = 3-(imidazol-4-yl)-2-oxopropyl phosphate + H2O
- HIS2, Histidinol phosphatase, PHP family (COG1387; EC 3.1.3.15): J7S26_RS02890 (WP_166339619.1, 269 aa)
  L-histidinol phosphate + H2O = L-histidinol + phosphate
- HisD, Histidinol dehydrogenase (COG0141; EC 1.1.1.23): J7S26_RS02065 (WP_166337987.1, 453 aa)
  L-histidinol + 2 NAD(+) + H2O = L-histidine + 2 NADH + 3 H(+)
Not found in this genome: HisB1/GmhB (COG0241)
